(S)-3-hydroxy-3-methylglutaryl-CoA degradation in Caldimonas caldifontis

Class: Metabolic intermediate metabolism. Proteins placed by automatic annotation (unreviewed entries).

Sub-pathway: acetoacetate from (S)-3-hydroxy-3-methylglutaryl-CoA
Step 1 of 1: hydroxymethylglutaryl-CoA lyase (EC 4.1.3.4). Genes: C1704_12260 (A0A2S5SSI4)
  (3S)-3-hydroxy-3-methylglutaryl-CoA = acetoacetate + acetyl-CoA [RHEA:24404]
